L-methionine biosynthesis via de novo pathway in Advenella kashmirensis WT001

Class: Amino-acid biosynthesis. Proteins placed by automatic annotation (unreviewed entries).

Other members. Genes: TKWG_15625 (I3UDM8)
